A KEGG organism pathway
Organism: Puccinia graminis (Eukaryotes > Fungi > Basidiomycetes > Pucciniomycetes)
Genes are placed on KEGG's reference pathway by orthology. The organism may not use every step.

Interactions and regulation (reference wiring, genes placed by orthology)
* PGTG_06808 [DRS2] binds PGTG_15762 [TMEM30].
* PGTG_06808 [DRS2] changes state to Phosphatidylserine.
* PGTG_09844 [RAB5B] binds PGTG_09924 [VPS3] group (PGTG_09924 [VPS3], PGTG_16595 [VPS8], PGTG_17544 [VPS11], PGTG_13771 [VPS16], PGTG_07854 [VPS18], PGTG_15043 [VPS33A]).
* PGTG_13912 [DUSP2S] inhibits PGTG_06617 [ERK]/PGTG_13814 [ERK]/PGTG_17888 [ERK].
* PGTG_06617 [ERK]/PGTG_13814 [ERK]/PGTG_17888 [ERK] indirectly induces expression of PGTG_08635 [ATP2A].
* PGTG_01686 [PQLC2]/PGTG_08354 [PQLC2] changes state to L-Arginine.
* PGTG_17544 [VPS11] group (PGTG_17544 [VPS11], PGTG_13771 [VPS16], PGTG_07854 [VPS18], PGTG_15043 [VPS33A], PGTG_00217 [VPS39], PGTG_06044 [VPS41]) binds PGTG_14043 [RAB7A]/PGTG_14047 [RAB7A].

Genes
* PGTG_01874: hypothetical protein [K04718; EC 2.7.1.91]
* PGTG_06617: CMGC/MAPK protein kinase [K04371; EC 2.7.11.24]
* PGTG_13814: CMGC/MAPK protein kinase [K04371; EC 2.7.11.24]
* PGTG_17888: CMGC/MAPK protein kinase [K04371; EC 2.7.11.24]
* PGTG_08635: calcium-translocating P-type ATPase, SERCA-type [K05853; EC 7.2.2.10]
* PGTG_04715: CMGC/MAPK/P38 protein kinase [K04441; EC 2.7.11.24]
* PGTG_13912: hypothetical protein [K04459; EC 3.1.3.16, 3.1.3.48]
* PGTG_06808: phospholipid-translocating ATPase [K14802; EC 7.6.2.1]
* PGTG_15762: hypothetical protein [K26935]
* PGTG_02944: hypothetical protein [K12366]
* PGTG_07957: Ras-like C3 botulinum toxin substrate 1 [K04392]
* PGTG_09844: rab family protein [K07888]
* PGTG_09924: hypothetical protein [K20177]
* PGTG_16595: hypothetical protein [K20178]
* PGTG_17544: hypothetical protein [K20179]
* PGTG_13771: hypothetical protein [K20180]
* PGTG_07854: hypothetical protein [K20181]
* PGTG_15043: hypothetical protein [K20182]
* PGTG_00217: hypothetical protein [K20183]
* PGTG_06044: hypothetical protein [K20184]
* PGTG_14043: Ras-like protein Rab7 [K07897; EC 3.6.5.2]
* PGTG_14047: Ras-like protein Rab7 [K07897; EC 3.6.5.2]
* PGTG_01686: hypothetical protein [K23678]
* PGTG_08354: hypothetical protein [K23678]
* PGTG_16455: arginase [K01476; EC 3.5.3.1]
* PGTG_12488: hypothetical protein [K01581; EC 4.1.1.17]
* PGTG_17500: ubiquinol-cytochrome c reductase iron-sulfur subunit [K00411; EC 7.1.1.8]

The pathway described above: Efferocytosis - Puccinia graminis
KEGG pathway pgr04148
Class: Cellular Processes > Transport and catabolism
